Organism: Parabacteroides goldsteinii dnLKV18. Proteins placed by automatic annotation (unreviewed entries).

Sub-pathway: glycerone phosphate from L-rhamnose
Step 1 of 3: L-rhamnose isomerase (EC 5.3.1.14). Genes: rhaA (C803_00474, S0GV78)
  L-rhamnopyranose = L-rhamnulose [RHEA:23160]

Pathway: L-rhamnose degradation (carbohydrate degradation) in Parabacteroides goldsteinii dnLKV18.
